Organism: Eubacterium maltosivorans. Proteins placed by automatic annotation (unreviewed entries).

Sub-pathway: FMN from riboflavin (ATP route)
Step 1 of 1: riboflavin kinase (EC 2.7.1.26); FAD synthase (EC 2.7.7.2). Genes: CPZ25_004725 (A0A2A5TG85)
  riboflavin + ATP = FMN + ADP + H(+) [RHEA:14357]
  FMN + ATP + H(+) = FAD + diphosphate [RHEA:17237]

Pathway: FMN biosynthesis (cofactor biosynthesis) in Eubacterium maltosivorans.
